# Phytohormone action > salicylic acid > transport > salicylic acid transporter (EDS5)

Organism: Asparagus officinalis
Source: MapMan bin assignment (PLAZA 5.0)

Genes assigned to this bin (1):
- evm.TU.AsparagusV1_01.1158.V1.1

Identifier: 11.8.4.1
Parent bin: Phytohormone action > salicylic acid > transport
